CDP-diacylglycerol biosynthesis in Dyadobacter fermentans DSM 18053

Class: Phospholipid metabolism. Proteins placed by automatic annotation (unreviewed entries).

Sub-pathway: CDP-diacylglycerol from sn-glycerol 3-phosphate
Step 3 of 3: phosphatidate cytidylyltransferase (EC 2.7.7.41). Genes: Dfer_2993 (C6W5J0)
  a 1,2-diacyl-sn-glycero-3-phosphate + CTP + H(+) = a CDP-1,2-diacyl-sn-glycerol + diphosphate [RHEA:16229]
